One subsystem of EMBL GEMs Mobilicoccus pelagius NBRC 104925, a genome-scale metabolic model of Mobilicoccus pelagius NBRC 104925: 4 reactions and 3 genes.
The model file names no subsystems; reactions are grouped by the subsystem or pathway that their identifiers have in BiGG, VMH, KEGG or MetaCyc, so a group may be only a fragment of its pathway.

1. Glycine C acetyltransferase  irreversible, EC 2.3.1.37
   L-2-Amino-3-oxobutanoate + CoA → Acetyl-CoA + Glycine  (cytosol)
   Genes: WP_009483499.1

2. HSDx, EC 1.1.1.3
   L-Homoserine + NAD+ ⇌ L-Aspartate 4-semialdehyde + H+ + NADH  (cytosol)
   Genes: WP_009480942.1

3. L-allo-Threonine Aldolase, EC 4.1.2.5
   L-Allo-threonine → Acetaldehyde + Glycine  (cytosol)
   Genes: WP_009482223.1

4. Threonine aldolase, EC 4.1.2.5
   L-Threonine → Acetaldehyde + Glycine  (cytosol)
   Genes: WP_009482223.1

Subsystem: Glycine, serine, alanine, and threonine metabolism